Type IVB secretion/DNA transfer system in Paramuribaculum intestinale DSM 100764

Genome GCF_030759015.1 (Bacteroidota); 1 of 7 orthologous groups present.

- DotG, Type IVB secretion/DNA transfer system protein DotG/IcmE, contains pentapeptide repeats (COG1357): NF347_RS09200 (WP_107035594.1, 189 aa)
Not found in this genome: DotC (COG6034), DotD (COG6035), DotE (COG6036), DotF (COG6037), DotH (COG6038), DotN (COG6039)
